Thiamine diphosphate biosynthesis in Marinobacter adhaerens HP15

Class: Cofactor biosynthesis. Proteins placed by automatic annotation (unreviewed entries).

Sub-pathway: thiamine phosphate from 4-amino-2-methyl-5-diphosphomethylpyrimidine and 4-methyl-5-(2-phosphoethyl)-thiazole
Step 1 of 1: thiamine phosphate synthase (EC 2.5.1.3). Genes: thiE (HP15_348, E4PLV6)
  2-(2-carboxy-4-methylthiazol-5-yl)ethyl phosphate + 4-amino-2-methyl-5-(diphosphooxymethyl)pyrimidine + 2 H(+) = thiamine phosphate + CO2 + diphosphate [RHEA:47848]
  4-methyl-5-(2-phosphooxyethyl)-thiazole + 4-amino-2-methyl-5-(diphosphooxymethyl)pyrimidine + H(+) = thiamine phosphate + diphosphate [RHEA:22328]
  2-[(2R,5Z)-2-carboxy-4-methylthiazol-5(2H)-ylidene]ethyl phosphate + 4-amino-2-methyl-5-(diphosphooxymethyl)pyrimidine + 2 H(+) = thiamine phosphate + CO2 + diphosphate [RHEA:47844]

Sub-pathway: thiamine diphosphate from thiamine phosphate
Step 1 of 1: thiamine-phosphate kinase (EC 2.7.4.16). Genes: thiL (HP15_496, E4PNE2)
  thiamine phosphate + ATP = thiamine diphosphate + ADP [RHEA:15913]

Not placed at a step:
Member: tRNA uracil 4-sulfurtransferase (EC 2.8.1.4). Genes: thiI (HP15_3407, E4PF99)
  [ThiI sulfur-carrier protein]-S-sulfanyl-L-cysteine + a uridine in tRNA + 2 reduced [2Fe-2S]-[ferredoxin] + ATP + H(+) = [ThiI sulfur-carrier protein]-L-cysteine + a 4-thiouridine in tRNA + 2 oxidized [2Fe-2S]-[ferredoxin] + AMP + diphosphate [RHEA:24176]
  [ThiS sulfur-carrier protein]-C-terminal Gly-Gly-AMP + S-sulfanyl-L-cysteinyl-[cysteine desulfurase] + AH2 = [ThiS sulfur-carrier protein]-C-terminal-Gly-aminoethanethioate + L-cysteinyl-[cysteine desulfurase] + A + AMP + 2 H(+) [RHEA:43340]
Member: phosphomethylpyrimidine synthase (EC 4.1.99.17). Genes: thiC (HP15_453, E4PMT9)
  5-amino-1-(5-phospho-beta-D-ribosyl)imidazole + S-adenosyl-L-methionine = 4-amino-2-methyl-5-(phosphooxymethyl)pyrimidine + CO + 5'-deoxyadenosine + formate + L-methionine + 3 H(+) [RHEA:24840]
Member: thiazole synthase (EC 2.8.1.10). Genes: thiG (HP15_3274, E4PQY1)
  [ThiS sulfur-carrier protein]-C-terminal-Gly-aminoethanethioate + 2-iminoacetate + 1-deoxy-D-xylulose 5-phosphate = [ThiS sulfur-carrier protein]-C-terminal Gly-Gly + 2-[(2R,5Z)-2-carboxy-4-methylthiazol-5(2H)-ylidene]ethyl phosphate + 2 H2O + H(+) [RHEA:26297]
Member: aminopyrimidine aminohydrolase (EC 3.5.99.2). Genes: HP15_2778 (E4PLF1)
  4-amino-5-aminomethyl-2-methylpyrimidine + H2O = 4-amino-5-hydroxymethyl-2-methylpyrimidine + NH4(+) [RHEA:31799]
  thiamine + H2O = 5-(2-hydroxyethyl)-4-methylthiazole + 4-amino-5-hydroxymethyl-2-methylpyrimidine + H(+) [RHEA:17509]
Other members. Genes: thiD (HP15_349, E4PLV7)
